Organism: Naganishia liquefaciens. Proteins placed by automatic annotation (unreviewed entries).

Sub-pathway: L-alpha-aminoadipate from 2-oxoglutarate
Step 1 of 5: homocitrate synthase (EC 2.3.3.14). Genes: NliqN6_4307 (A0A8H3TVB0)
  acetyl-CoA + 2-oxoglutarate + H2O = (2R)-homocitrate + CoA + H(+) [RHEA:12929]
Step 3 of 5: homoaconitate hydratase (EC 4.2.1.36). Genes: NliqN6_3985 (A0A8H3TUZ8)
  (2R,3S)-homoisocitrate = cis-homoaconitate + H2O [RHEA:15485]

Sub-pathway: L-lysine from L-alpha-aminoadipate (fungal route)
Step 1 of 3: L-aminoadipate-semialdehyde dehydrogenase (EC 1.2.1.31); L-2-aminoadipate reductase (EC 1.2.1.95). Genes: NliqN6_0884 (A0A8H3TNS0)
  (S)-2-amino-6-oxohexanoate + NADP(+) + H2O = L-2-aminoadipate + NADPH + 2 H(+) [RHEA:12304]
  (S)-2-amino-6-oxohexanoate + AMP + diphosphate + NADP(+) = L-2-aminoadipate + NADPH + ATP + H(+) [RHEA:46936]
  (S)-2-amino-6-oxohexanoate + NAD(+) + H2O = L-2-aminoadipate + NADH + 2 H(+) [RHEA:12308]
Step 3 of 3: saccharopine dehydrogenase (NAD(+), L-lysine-forming) (EC 1.5.1.7). Genes: NliqN6_3502 (A0A8H3YEY3)
  L-saccharopine + NAD(+) + H2O = L-lysine + 2-oxoglutarate + NADH + H(+) [RHEA:12440]

Pathway: L-lysine biosynthesis via AAA pathway (amino-acid biosynthesis) in Naganishia liquefaciens.
